A KEGG organism pathway
Organism: Zobellia galactanivorans (Prokaryotes > Bacteria > Bacteroidota > Zobellia)
Genes are placed on KEGG's reference pathway by orthology. The organism may not use every step.

Reaction sequence 1 (genes listed for only part of it):
(1) Hydroxyproline <=> cis-4-Hydroxy-D-proline (R03296, EC 5.1.1.8). Catalysed by 4-hydroxyproline epimerase: ZOBELLIA_4012.
(2) cis-4-Hydroxy-D-proline => 1-Pyrroline-4-hydroxy-2-carboxylate. Reaction R11428. No gene is listed for this step.
(3) 1-Pyrroline-4-hydroxy-2-carboxylate => 2,5-Dioxopentanoate. 1-Pyrroline-4-hydroxy-2-carboxylate + H2O <=> 2,5-Dioxopentanoate + Ammonia (R02280, EC 3.5.4.22). Catalysed by 1-pyrroline-4-hydroxy-2-carboxylate deaminase: dapA1 (ZOBELLIA_4010).
(4) 2,5-Dioxopentanoate => 2-Oxoglutarate. 2,5-Dioxopentanoate + NADP+ + H2O <=> 2-Oxoglutarate + NADPH + H+ (R00264, EC 1.2.1.26). Catalysed by 2,5-dioxopentanoate dehydrogenase: aldH (ZOBELLIA_4011).

Further reactions:
- L-Alanine <=> D-Alanine (R00401, EC 5.1.1.1). Catalysed by alanine racemase: alrA (ZOBELLIA_1525).
- D-Alanine => D-Alanyl-D-alanine. ATP + 2 D-Alanine <=> ADP + Orthophosphate + D-Alanyl-D-alanine (R01150, EC 6.3.2.4). Catalysed by D-alanine-D-alanine ligase: ddlA (ZOBELLIA_683).
- D-Glutamine => D-Glutamate. D-Glutamine + H2O <=> D-Glutamate + Ammonia (R01579, EC 3.5.1.2). Catalysed by glutaminase: glsA (ZOBELLIA_4211).
- D-Glutamate => UDP-N-acetylmuramoyl-L-alanyl-D-glutamate. ATP + UDP-N-acetylmuramoyl-L-alanine + D-Glutamate <=> ADP + Orthophosphate + UDP-N-acetylmuramoyl-L-alanyl-D-glutamate (R02783, EC 6.3.2.9). Catalysed by UDP-N-acetylmuramoylalanine--D-glutamate ligase: murD (ZOBELLIA_796).
- N-Acetyl-D-glutamate <=> N-Acetyl-L-glutamate (R13097, EC 5.1.1.25). Catalysed by L-Ala-D/L-Glu epimerase / N-acetyl-D-glutamate racemase: ZOBELLIA_144, ZOBELLIA_1620.
- L-Glutamate <=> D-Glutamate (R00260, EC 5.1.1.3). Catalysed by glutamate racemase: murI (ZOBELLIA_878).
- D-Phenylalanine => Phenylpyruvate. D-Phenylalanine + H2O + Quinone <=> Phenylpyruvate + Ammonia + Hydroquinone (R01374, EC 1.4.5.1). Catalysed by D-amino-acid dehydrogenase: dadA (ZOBELLIA_4013).
- LL-2,6-Diaminoheptanedioate <=> meso-2,6-Diaminoheptanedioate (R02735, EC 5.1.1.7). Catalysed by diaminopimelate epimerase: dapF (ZOBELLIA_7).
- meso-2,6-Diaminoheptanedioate => L-Lysine. meso-2,6-Diaminoheptanedioate <=> L-Lysine + CO2 (R00451, EC 4.1.1.20). Catalysed by diaminopimelate decarboxylase: lysA (ZOBELLIA_2864).

Name of this pathway: D-Amino acid metabolism - Zobellia galactanivorans
KEGG pathway zga00470
Class: Metabolism > Metabolism of other amino acids
